Organism: Tropicibacter naphthalenivorans. Proteins placed by automatic annotation (unreviewed entries).

Other members. Genes: nasD_2 (TRN7648_02649, A0A0P1GX67)

Pathway: nitrate reduction (assimilation) (nitrogen metabolism) in Tropicibacter naphthalenivorans.
